Organism: Immundisolibacter cernigliae. Proteins placed by automatic annotation (unreviewed entries).

Sub-pathway: CDP-diacylglycerol from sn-glycerol 3-phosphate
Step 3 of 3: phosphatidate cytidylyltransferase (EC 2.7.7.41). Genes: PG2T_13880 (A0A1B1YW95)
  a 1,2-diacyl-sn-glycero-3-phosphate + CTP + H(+) = a CDP-1,2-diacyl-sn-glycerol + diphosphate [RHEA:16229]

Pathway: CDP-diacylglycerol biosynthesis (phospholipid metabolism) in Immundisolibacter cernigliae.
